L-arabinose degradation via L-ribulose in Chryseobacterium flavum

Class: Carbohydrate degradation. Proteins placed by automatic annotation (unreviewed entries).

Sub-pathway: D-xylulose 5-phosphate from L-arabinose (bacterial route)
Step 1 of 3: L-arabinose isomerase (EC 5.3.1.4). Genes: araA (DRF59_00575, A0A3D9CUU3)
  beta-L-arabinopyranose = L-ribulose [RHEA:14821]
Step 2 of 3: ribulokinase (EC 2.7.1.16). Genes: DRF59_00585 (A0A3D9CUE3)
  L-ribulose + ATP = L-ribulose 5-phosphate + ADP + H(+) [RHEA:22072]
